Organism: Calamus simplicifolius
Source: MapMan bin assignment (PLAZA 5.0)

Genes assigned to this bin (1):
- CALSI_Maker00050589

MapMan bin: Protein translocation > nucleus > nucleocytoplasmic transport > cargo receptor activities > import karyopherin (IMB5)
Identifier: 23.5.1.2.6
Parent bin: Protein translocation > nucleus > nucleocytoplasmic transport > cargo receptor activities
